# Benzoate degradation - Paralcaligenes sp. KSB-10
KEGG pathway park00362
Organism: Paralcaligenes sp. KSB-10 (Prokaryotes > Bacteria > Betaproteobacteria > Paralcaligenes)
Derived from the reference map by orthology, which does not show that the pathway is active here.
Class: Metabolism > Xenobiotics biodegradation and metabolism

Catechol ortho-cleavage, catechol => 3-oxoadipate (module M00568, partly present)
1) Catechol => cis,cis-Muconate. Reaction R00817. No gene is listed for this step.
2) cis,cis-Muconate <=> (S)-5-Oxo-2,5-dihydrofuran-2-acetate (R06989, EC 5.5.1.1). Catalysed by muconate cycloisomerase: LSG25_16800.
3) (S)-5-Oxo-2,5-dihydrofuran-2-acetate <=> 2-Oxo-2,3-dihydrofuran-5-acetate (R06990, EC 5.3.3.4). Catalysed by muconolactone D-isomerase: catC (LSG25_16790).
4) 2-Oxo-2,3-dihydrofuran-5-acetate => 3-Oxoadipate. 2-Oxo-2,3-dihydrofuran-5-acetate + H2O <=> 3-Oxoadipate (R02991, EC 3.1.1.24). Catalysed by 3-oxoadipate enol-lactonase: pcaD (LSG25_08455), LSG25_11495.

Further reactions
Cyclohexane-1-carboxylate => trans-4-Hydroxycyclohexanecarboxylate. Cyclohexane-1-carboxylate + 2 Reduced ferredoxin + Oxygen + 2 H+ <=> trans-4-Hydroxycyclohexanecarboxylate + 2 Oxidized ferredoxin + H2O (R13327, EC 1.14.15.40). Catalysed by 3-phenylpropionate/trans-cinnamate dioxygenase ferredoxin reductase component: LSG25_10215; ferredoxin, 2Fe-2S: fdx (LSG25_01155).
2-Hydroxymuconate semialdehyde => 2-Hydroxymuconate. 2-Hydroxymuconate semialdehyde + NAD+ + H2O <=> 2-Hydroxymuconate + NADH + H+ (R02762, EC 1.2.1.85). Catalysed by aminomuconate-semialdehyde/2-hydroxymuconate-6-semialdehyde dehydrogenase: LSG25_19445.
Benzene-1,2,4-triol => 3-Hydroxy-cis,cis-muconate. Benzene-1,2,4-triol + Oxygen <=> 3-Hydroxy-cis,cis-muconate (R04061, EC 1.13.11.37). Catalysed by hydroxyquinol 1,2-dioxygenase: LSG25_17890.
2-Maleylacetate => 3-Oxoadipate. 3-Oxoadipate + NAD+ <=> 2-Maleylacetate + NADH + H+ (R02988, EC 1.3.1.32). Catalysed by maleylacetate reductase: LSG25_17885.
3-Oxoadipate => 3-Oxoadipyl-CoA. Succinyl-CoA + 3-Oxoadipate <=> Succinate + 3-Oxoadipyl-CoA (R02990, EC 2.8.3.6). Catalysed by 3-oxoadipate CoA-transferase, alpha subunit: LSG25_06830; 3-oxoadipate CoA-transferase, beta subunit: LSG25_06825.
3-Oxoadipyl-CoA => Succinyl-CoA + Acetyl-CoA. Succinyl-CoA + Acetyl-CoA <=> CoA + 3-Oxoadipyl-CoA (R00829, EC 2.3.1.16, 2.3.1.174). Catalysed by acetyl-CoA acyltransferase: LSG25_17335; 3-oxoadipyl-CoA thiolase: pcaF (LSG25_00850).
2-Maleylacetate => 3-Oxoadipate. 3-Oxoadipate + NADP+ <=> 2-Maleylacetate + NADPH + H+ (R02989, EC 1.3.1.32). Catalysed by maleylacetate reductase: LSG25_17885.
3,4-Dihydroxybenzoate => 3-Carboxy-cis,cis-muconate. 3,4-Dihydroxybenzoate + Oxygen <=> 3-Carboxy-cis,cis-muconate (R01631, EC 1.13.11.3). Catalysed by protocatechuate 3,4-dioxygenase, alpha subunit: pcaG (LSG25_09265); protocatechuate 3,4-dioxygenase, beta subunit: pcaH (LSG25_09270).
3-Carboxy-cis,cis-muconate => 2-Carboxy-2,5-dihydro-5-oxofuran-2-acetate. 2-Carboxy-2,5-dihydro-5-oxofuran-2-acetate <=> 3-Carboxy-cis,cis-muconate (R03307, EC 5.5.1.2). Catalysed by 3-carboxy-cis,cis-muconate cycloisomerase: LSG25_09260, LSG25_19810, LSG25_20095.
2-Carboxy-2,5-dihydro-5-oxofuran-2-acetate <=> 2-Oxo-2,3-dihydrofuran-5-acetate. 2-Carboxy-2,5-dihydro-5-oxofuran-2-acetate <=> 2-Oxo-2,3-dihydrofuran-5-acetate + CO2 (R03470, EC 4.1.1.44). Catalysed by 4-carboxymuconolactone decarboxylase: LSG25_08425, LSG25_13485, LSG25_17315, LSG25_18405, LSG25_05065.
Parapyruvate => Pyruvate. Parapyruvate <=> 2 Pyruvate (R00008, EC 4.1.3.17). Catalysed by 4-hydroxy-4-methyl-2-oxoglutarate aldolase: LSG25_19715.
4-Hydroxybenzoate <=> 3,4-Dihydroxybenzoate. 4-Hydroxybenzoate + Oxygen + NADPH + H+ <=> 3,4-Dihydroxybenzoate + NADP+ + H2O (R01298, EC 1.14.13.2). Catalysed by p-hydroxybenzoate 3-monooxygenase: pobA (LSG25_08490).
Benzoyl-CoA => 2,3-Epoxy-2,3-dihydrobenzoyl-CoA. Benzoyl-CoA + NADPH + H+ + Oxygen <=> 2,3-Epoxy-2,3-dihydrobenzoyl-CoA + NADP+ + H2O (R09555, EC 1.14.13.208). Catalysed by benzoyl-CoA 2,3-epoxidase subunit A: boxA (LSG25_10585); benzoyl-CoA 2,3-epoxidase subunit B: boxB (LSG25_10590).
2,3-Epoxy-2,3-dihydrobenzoyl-CoA => 3,4-Didehydroadipyl-CoA semialdehyde. 2,3-Epoxy-2,3-dihydrobenzoyl-CoA + 2 H2O <=> 3,4-Didehydroadipyl-CoA semialdehyde + Formate (R09556, EC 4.1.2.44). Catalysed by benzoyl-CoA-dihydrodiol lyase: boxC (LSG25_10595).
3-Hydroxypimeloyl-CoA => 3-Oxopimeloyl-CoA. 3-Hydroxypimeloyl-CoA + NAD+ <=> 3-Oxopimeloyl-CoA + NADH + H+ (R05305, EC 1.1.1.35). Catalysed by 3-hydroxyacyl-CoA dehydrogenase: LSG25_17330.
3-Oxopimeloyl-CoA => Glutaryl-CoA. 3-Oxopimeloyl-CoA + CoA <=> Glutaryl-CoA + Acetyl-CoA (R05586, EC 2.3.1.16). Catalysed by acetyl-CoA acyltransferase: LSG25_17335.
Glutaryl-CoA => Crotonoyl-CoA. Glutaryl-CoA + Electron-transferring flavoprotein <=> Crotonoyl-CoA + Reduced electron-transferring flavoprotein + CO2 (R02488, EC 1.3.8.6). Catalysed by glutaryl-CoA dehydrogenase: LSG25_10570.
Crotonoyl-CoA => (S)-3-Hydroxybutanoyl-CoA. (S)-3-Hydroxybutanoyl-CoA <=> Crotonoyl-CoA + H2O (R03026, EC 4.2.1.17). Catalysed by enoyl-CoA hydratase: LSG25_18095.
(S)-3-Hydroxybutanoyl-CoA => Acetoacetyl-CoA. (S)-3-Hydroxybutanoyl-CoA + NADP+ <=> Acetoacetyl-CoA + NADPH + H+ (R01976, EC 1.1.1.157). Catalysed by 3-hydroxybutyryl-CoA dehydrogenase: LSG25_14305, LSG25_18210.
Acetoacetyl-CoA => Acetyl-CoA. 2 Acetyl-CoA <=> CoA + Acetoacetyl-CoA (R00238, EC 2.3.1.16, 2.3.1.9). Catalysed by acetyl-CoA C-acetyltransferase: LSG25_05975, LSG25_15295, LSG25_15385, LSG25_03175; acetyl-CoA acyltransferase: LSG25_17335.
Benzoate => Benzoyl-CoA. ATP + Benzoate + CoA <=> AMP + Diphosphate + Benzoyl-CoA (R01422, EC 6.2.1.25). Catalysed by benzoate-CoA ligase: LSG25_10610.
3-Hydroxybenzoate => 2,5-Dihydroxybenzoate. 3-Hydroxybenzoate + Oxygen + NADH + H+ <=> 2,5-Dihydroxybenzoate + NAD+ + H2O (R02589, EC 1.14.13.24). Catalysed by 3-hydroxybenzoate 6-monooxygenase: LSG25_16430.
2-Pyrone-4,6-dicarboxylate => (1E)-4-Oxobut-1-ene-1,2,4-tricarboxylate. 2-Pyrone-4,6-dicarboxylate + H2O <=> (1E)-4-Oxobut-1-ene-1,2,4-tricarboxylate (R04277, EC 3.1.1.57). Catalysed by 2-pyrone-4,6-dicarboxylate lactonase: LSG25_04100, LSG25_05075.
(1E)-4-Oxobut-1-ene-1,2,4-tricarboxylate => 4-Carboxy-4-hydroxy-2-oxoadipate. 4-Carboxy-4-hydroxy-2-oxoadipate <=> (1E)-4-Oxobut-1-ene-1,2,4-tricarboxylate + H2O (R04478, EC 4.2.1.83). Catalysed by 4-oxalmesaconate hydratase: LSG25_07715; 4-oxalomesaconate hydratase: LSG25_04770.
4-Carboxy-4-hydroxy-2-oxoadipate <=> Oxaloacetate + Pyruvate (R00350, EC 4.1.3.17). Catalysed by 4-hydroxy-4-methyl-2-oxoglutarate aldolase: LSG25_19715.
(1E)-4-Oxobut-1-ene-1,2,4-tricarboxylate <=> (1E,3E)-4-Hydroxybuta-1,3-diene-1,2,4-tricarboxylate (R07839, EC 5.3.2.8). Catalysed by 4-oxalomesaconate tautomerase: LSG25_04765.
Benzoate => (1R,6S)-1,6-Dihydroxycyclohexa-2,4-diene-1-carboxylate. Benzoate + NADH + H+ + Oxygen <=> (1R,6S)-1,6-Dihydroxycyclohexa-2,4-diene-1-carboxylate + NAD+ (R05621, EC 1.14.12.10). Catalysed by benzoate/toluate 1,2-dioxygenase reductase component: LSG25_11405.
Benzoate => (1R,6S)-1,6-Dihydroxycyclohexa-2,4-diene-1-carboxylate. Benzoate + NADPH + H+ + Oxygen <=> (1R,6S)-1,6-Dihydroxycyclohexa-2,4-diene-1-carboxylate + NADP+ (R05622, EC 1.14.12.10). Catalysed by benzoate/toluate 1,2-dioxygenase reductase component: LSG25_11405.
